# Solute transport > carrier-mediated transport > MFS superfamily > SP family > inositol transporter (INT)

Organism: Avicennia marina
Source: MapMan bin assignment (PLAZA 5.0)

Genes assigned to this bin (2):
- MSTRG.7155
- MSTRG.9775

Identifier: 24.2.2.1.3
Parent bin: Solute transport > carrier-mediated transport > MFS superfamily > SP family
